A KEGG organism pathway
Organism: Sander lucioperca (pikeperch) (Eukaryotes > Animals > Fishes > other Teleostei)
The steps and any description are KEGG's general ones. This genome's genes are matched to them by orthology.

[Reactions]
  1-Methylxanthine => 1-Methyluric acid. 1-Methylxanthine + H2O + Oxygen <=> 1-Methyluric acid + Hydrogen peroxide (R07942, EC 1.17.3.2). Catalysed by xanthine dehydrogenase/oxidase: xdh (116064651).
  1,3,7-Trimethyluric acid => 3,6,8-Trimethylallantoin. 1,3,7-Trimethyluric acid + Oxygen + 2 H2O <=> 3,6,8-Trimethylallantoin + CO2 + Hydrogen peroxide (R07981, EC 1.7.3.3). Catalysed by urate oxidase: uox (116055423).
  1,7-Dimethylxanthine <=> 5-Acetylamino-6-formylamino-3-methyluracil (R07940, EC 2.3.1.5). Catalysed by arylamine N-acetyltransferase: 116037558.
  1,7-Dimethylxanthine => 1,7-Dimethyluric acid. 1,7-Dimethylxanthine + Oxygen + H2O <=> 1,7-Dimethyluric acid + Hydrogen peroxide (R07977, EC 1.17.3.2). Catalysed by xanthine dehydrogenase/oxidase: xdh.
  Theobromine => 3,7-Dimethyluric acid. Theobromine + H2O + Oxygen <=> 3,7-Dimethyluric acid + Hydrogen peroxide (R07978, EC 1.17.3.2). Catalysed by xanthine dehydrogenase/oxidase: xdh.
  7-Methylxanthine => 7-Methyluric acid. 7-Methylxanthine + Oxygen + H2O <=> 7-Methyluric acid + Hydrogen peroxide (R07979, EC 1.17.3.2). Catalysed by xanthine dehydrogenase/oxidase: xdh.

Name of this pathway: Caffeine metabolism - Sander lucioperca (pikeperch)
KEGG pathway sluc00232
Class: Metabolism > Biosynthesis of other secondary metabolites
